Organism: Cucumis sativus
Source: MapMan bin assignment (MapMan store resource 536)

Genes assigned to this bin (1):
- csav3_2g028620

MapMan bin: External stimuli response > virus > virus infection > susceptibility factor (EXA1)
Identifier: 26.11.3.1
Parent bin: External stimuli response > virus > virus infection
